A KEGG organism pathway
Organism: Roseivivax marinus (Prokaryotes > Bacteria > Alphaproteobacteria > Roseivivax)
Derived from the reference map by orthology, which does not show that the pathway is active here.

Reaction sequence 1:
1. D-Glucose 1-phosphate => dTDP-glucose. dTTP + D-Glucose 1-phosphate <=> Diphosphate + dTDP-glucose (R02328, EC 2.7.7.24). Catalysed by glucose-1-phosphate thymidylyltransferase: rfbA (LVO79_17250).
2. dTDP-glucose => dTDP-4-oxo-6-deoxy-D-glucose. dTDP-glucose <=> dTDP-4-oxo-6-deoxy-D-glucose + H2O (R06513, EC 4.2.1.46). Catalysed by dTDP-glucose 4,6-dehydratase: rfbB (LVO79_17260).
3. dTDP-4-oxo-6-deoxy-D-glucose <=> dTDP-4-dehydro-beta-L-rhamnose (R06514, EC 5.1.3.13). Catalysed by dTDP-4-dehydrorhamnose 3,5-epimerase: rfbC (LVO79_17265).
4. dTDP-4-dehydro-beta-L-rhamnose => dTDP-L-rhamnose. dTDP-L-rhamnose + NADP+ <=> dTDP-4-dehydro-beta-L-rhamnose + NADPH + H+ (R02777, EC 1.1.1.133). Catalysed by dTDP-4-dehydrorhamnose reductase: rfbD (LVO79_17255).

Further reactions:
- D-Glucose 1-phosphate <=> D-Glucose 6-phosphate (R08639, EC 5.4.2.2). Catalysed by phosphoglucomutase: LVO79_08215.
- 1D-myo-Inositol 3-phosphate => myo-Inositol. 1D-myo-Inositol 3-phosphate + H2O <=> myo-Inositol + Orthophosphate (R01187, EC 3.1.3.25). Catalysed by myo-inositol-1(or 4)-monophosphatase: LVO79_02160, LVO79_14385.
- myo-Inositol => 2,4,6/3,5-Pentahydroxycyclohexanone. myo-Inositol + NAD+ <=> 2,4,6/3,5-Pentahydroxycyclohexanone + NADH + H+ (R01183, EC 1.1.1.18). Catalysed by myo-inositol 2-dehydrogenase / D-chiro-inositol 1-dehydrogenase: LVO79_11510.
- D-Glucose => D-Glucose 6-phosphate. ATP + D-Glucose <=> ADP + D-Glucose 6-phosphate (R00299, EC 2.7.1.2). Catalysed by glucokinase: LVO79_07715.

Name of this pathway: Streptomycin biosynthesis - Roseivivax marinus
KEGG pathway rmh00521
Class: Metabolism > Biosynthesis of other secondary metabolites

Modules complete in this genome:
- dTDP-L-Rha biosynthesis, Glc-1P => dTDP-L-Rha (M00793)
